Pathway: Cutin, suberine and wax biosynthesis - Paenacidovorax monticola
KEGG pathway amon00073
Organism: Paenacidovorax monticola (Prokaryotes > Bacteria > Betaproteobacteria > Paenacidovorax)
Projected from a reference pathway through KEGG orthologs, so not all of it need apply to this organism.
Class: Metabolism > Lipid metabolism

[Reactions]
* Long-chain acyl-CoA + Primary alcohol => Wax ester. Long-chain acyl-CoA + Long-chain alcohol <=> CoA + Wax ester (R13459, EC 2.3.1.75). Catalysed by wax synthase / diacylglycerol O-acyltransferase: H9L24_13550.
* Long-chain acyl-CoA => Long-chain alcohol. Long-chain acyl-CoA + 2 NADPH + 2 H+ <=> Long-chain alcohol + 2 NADP+ + CoA (R10104, EC 1.2.1.84). Catalysed by alcohol-forming fatty acyl-CoA reductase: H9L24_18235.
